Polypeptide chain elongation in Methylobacterium aquaticum

Class: Protein biosynthesis. Proteins placed by automatic annotation (unreviewed entries).

Other members. Genes: efp (Maq22A_c26090, A0A0C6FXN2), efp (VP06_29440, A0A0J6S2R4)
